Organism: Alkalihalophilus pseudofirmus OF4. Proteins placed by automatic annotation (unreviewed entries).

Sub-pathway: 2-hydroxy-3-oxobutyl phosphate from D-ribulose 5-phosphate
Step 1 of 1: 3,4-dihydroxy-2-butanone-4-phosphate synthase (EC 4.1.99.12); GTP cyclohydrolase II (EC 3.5.4.25). Genes: ribBA (BpOF4_14935, D3FZV1)
  D-ribulose 5-phosphate = (2S)-2-hydroxy-3-oxobutyl phosphate + formate + H(+) [RHEA:18457]
  GTP + 4 H2O = 2,5-diamino-6-hydroxy-4-(5-phosphoribosylamino)-pyrimidine + formate + 2 phosphate + 3 H(+) [RHEA:23704]

Sub-pathway: 5-amino-6-(D-ribitylamino)uracil from GTP
Step 2 of 4: diaminohydroxyphosphoribosylaminopyrimidine deaminase (EC 3.5.4.26); 5-amino-6-(5-phosphoribosylamino)uracil reductase (EC 1.1.1.193). Genes: ribD (BpOF4_14925, D3FZU9)
  2,5-diamino-6-hydroxy-4-(5-phosphoribosylamino)-pyrimidine + H2O + H(+) = 5-amino-6-(5-phospho-D-ribosylamino)uracil + NH4(+) [RHEA:21868]
  5-amino-6-(5-phospho-D-ribitylamino)uracil + NADP(+) = 5-amino-6-(5-phospho-D-ribosylamino)uracil + NADPH + H(+) [RHEA:17845]

Sub-pathway: riboflavin from 2-hydroxy-3-oxobutyl phosphate and 5-amino-6-(D-ribitylamino)uracil
Step 1 of 2: 6,7-dimethyl-8-ribityllumazine synthase (EC 2.5.1.78). Genes: ribH (BpOF4_14940, D3FZV2)
  (2S)-2-hydroxy-3-oxobutyl phosphate + 5-amino-6-(D-ribitylamino)uracil = 6,7-dimethyl-8-(1-D-ribityl)lumazine + phosphate + 2 H2O + H(+) [RHEA:26152]

Pathway: riboflavin biosynthesis (cofactor biosynthesis) in Alkalihalophilus pseudofirmus OF4.
